Organism: Cucumis sativus
Source: MapMan bin assignment (MapMan store resource 536)

Genes assigned to this bin (1):
- csav3_6g049210

MapMan bin: Protein modification > glycosylation > N-linked glycosylation > oligosaccharyl transferase (OST) complex > component OST3/6
Identifier: 18.1.1.5.3
Parent bin: Protein modification > glycosylation > N-linked glycosylation > oligosaccharyl transferase (OST) complex
